One subsystem of AGORA2 Veillonella dispar ATCC 17748, a genome-scale metabolic model of Veillonella dispar ATCC 17748, version 2.01: 18 reactions and 3 genes.

1. Hydrolysis of L-alanyl-L-aspartate, EC 3.4.11.23
   L-alanyl-L-aspartate + H2O <-> L-alanine + L-aspartate  (cytosol)
   Genes: g.2193.peg.1742 or g.2193.peg.457 or g.2193.peg.668

2. Hydrolysis of L-alanyl-L-glutamine, EC 3.4.11.23
   L-alanyl-L-glutamine + H2O <-> L-alanine + L-glutamine  (cytosol)
   Genes: g.2193.peg.1742 or g.2193.peg.457 or g.2193.peg.668

3. Hydrolysis of L-alanyl-L-glutamate, EC 3.4.11.23
   L-alanyl-L-glutamate + H2O <-> L-alanine + L-glutamate  (cytosol)
   Genes: g.2193.peg.1742 or g.2193.peg.457 or g.2193.peg.668

4. Hydrolysis of L-alanylglycine, EC 3.4.11.23
   L-alanylglycine + H2O <-> L-alanine + Glycine  (cytosol)
   Genes: g.2193.peg.1742 or g.2193.peg.457 or g.2193.peg.668

5. Hydrolysis of L-alanyl-L-histidine, EC 3.4.11.23
   L-alanyl-L-histidine + H2O <-> L-alanine + L-histidine  (cytosol)
   Genes: g.2193.peg.1742 or g.2193.peg.457 or g.2193.peg.668

6. Hydrolysis of L-alanyl-L-leucine, EC 3.4.11.23
   L-alanyl-L-leucine + H2O <-> L-alanine + L-leucine  (cytosol)
   Genes: g.2193.peg.1742 or g.2193.peg.457 or g.2193.peg.668

7. Hydrolysis of L-alanyl-L-threonine, EC 3.4.11.23
   L-alanyl-L-threonine + H2O <-> L-alanine + L-threonine  (cytosol)
   Genes: g.2193.peg.1742 or g.2193.peg.457 or g.2193.peg.668

8. Hydrolysis of L-methionyl-L-alanine, EC 3.4.11.23
   H2O + L-methionyl-L-alanine <-> L-alanine + L-methionine  (cytosol)
   Genes: g.2193.peg.1742 or g.2193.peg.457 or g.2193.peg.668

9. Hydrolysis of Glycyl-L-methionine, EC 3.4.11.23
   Glycyl-L-methionine + H2O <-> Glycine + L-methionine  (cytosol)
   Genes: g.2193.peg.1742 or g.2193.peg.457 or g.2193.peg.668

10. Hydrolysis of Glycyl-L-asparagine, EC 3.4.11.23
   Glycyl-L-asparagine + H2O <-> L-asparagine + Glycine  (cytosol)
   Genes: g.2193.peg.1742 or g.2193.peg.457 or g.2193.peg.668

11. Hydrolysis of Glycyl-L-aspartate, EC 3.4.11.23
   Glycyl-L-aspartate + H2O <-> L-aspartate + Glycine  (cytosol)
   Genes: g.2193.peg.1742 or g.2193.peg.457 or g.2193.peg.668

12. Hydrolysis of Glycyl-L-glutamine, EC 3.4.11.23
   Glycyl-L-glutamine + H2O <-> L-glutamine + Glycine  (cytosol)
   Genes: g.2193.peg.1742 or g.2193.peg.457 or g.2193.peg.668

13. Hydrolysis of Glycyl-L-glutamate, EC 3.4.11.23
   Glycyl-L-glutamate + H2O <-> L-glutamate + Glycine  (cytosol)
   Genes: g.2193.peg.1742 or g.2193.peg.457 or g.2193.peg.668

14. Hydrolysis of Glycylleucine, EC 3.4.11.2
   Glycylleucine + H2O <-> Glycine + L-leucine  (cytosol)
   Genes: g.2193.peg.1742 or g.2193.peg.457 or g.2193.peg.668

15. Hydrolysis of Glycylphenylalanine, EC 3.4.11.2
   Glycylphenylalanine + H2O <-> Glycine + L-phenylalanine  (cytosol)
   Genes: g.2193.peg.1742 or g.2193.peg.457 or g.2193.peg.668

16. Hydrolysis of Prolylglycine, EC 3.4.13.18
   Glycylproline + H2O <-> Glycine + L-proline  (cytosol)
   Genes: g.2193.peg.1742 or g.2193.peg.457 or g.2193.peg.668

17. Hydrolysis of Glycyl-L-tyrosine, EC 3.4.11.23
   Glycyl-L-tyrosine + H2O <-> Glycine + L-tyrosine  (cytosol)
   Genes: g.2193.peg.1742 or g.2193.peg.457 or g.2193.peg.668

18. Gly-Cys aminopeptidase
   Gly-Cys + H2O -> L-cysteine + Glycine  (cytosol)
   Genes: g.2193.peg.1742 or g.2193.peg.457 or g.2193.peg.668

Genes: g.2193.peg.1742, g.2193.peg.457, g.2193.peg.668

Subsystem: Peptide metabolism